Organism: Pseudoprevotella muciniphila E39, genome GCF_003265305.2 (Bacteroidota); 11 of 21 orthologous groups of one pathway present.

- TufA, Translation elongation factor EF-Tu, a GTPase (COG0050): C7Y71_RS09325 (WP_111898107.1, 393 aa)
- Pth, Peptidyl-tRNA hydrolase (COG0193; EC 3.1.1.29): C7Y71_RS03915 (WP_111898417.1, 187 aa)
  an N-acyl-L-alpha-aminoacyl-tRNA + H2O = an N-acyl-L-amino acid + a tRNA + H(+)
- PrfA, Protein chain release factor RF1 (COG0216): C7Y71_RS01460 (WP_111897829.1, 367 aa)
- Efp, Translation elongation factor P (EF-P)/translation initiation factor 5A (eIF-5A) (COG0231): C7Y71_RS05045 (WP_111897302.1, 188 aa)
- Tsf, Translation elongation factor EF-Ts (COG0264): C7Y71_RS02845 (WP_111898659.1, 330 aa)
- InfC, Translation initiation factor IF-3 (COG0290): C7Y71_RS03070 (WP_111898621.1, 213 aa)
- InfA, Translation initiation factor IF-1 (COG0361): C7Y71_RS09575 (WP_111897478.1, 72 aa)
- FusA, Translation elongation factor EF-G, a GTPase (COG0480): C7Y71_RS01570 (WP_111897929.1, 718 aa), C7Y71_RS04465 (WP_111899429.1, 641 aa), C7Y71_RS09455 (WP_111897454.1, 706 aa)
- InfB, Translation initiation factor IF-2, a GTPase (COG0532): C7Y71_RS05355 (WP_111897356.1, 957 aa)
- PrfB, Protein chain release factor PrfB (COG1186): C7Y71_RS09155 (WP_111898147.1, 373 aa)
- PrfC, Peptide chain release factor RF-3 (COG4108): C7Y71_RS00370 (WP_193215982.1, 524 aa)
Not found in this genome: SUI1 (COG0023), SUI2 (COG1093), GCD2 (COG1184), eRF1 (COG1503), GCD7 (COG1601), TIF6 (COG1976), EFB1 (COG2092), SelB (COG3276), TEF1 (COG5256), GCD11 (COG5257)

Pathway or system: Translation factors.
